Organism: Durio zibethinus
Source: MapMan bin assignment (PLAZA 5.0)

Genes assigned to this bin (5):
Duzib052G0567, Duzib205G0864, Duzib084G0078, Duzib068G0590, Duzib132G0550

MapMan bin: Photosynthesis > photorespiration > glycine decarboxylase complex > lipoamide-containing component H-protein
Identifier: 1.3.4.4
Parent bin: Photosynthesis > photorespiration > glycine decarboxylase complex
